# Solute transport > carrier-mediated transport > DMT superfamily > organic cation transporter (PUP)

Organism: Arabidopsis thaliana
Source: MapMan bin assignment (PLAZA 5.0)

Genes assigned to this bin (21):
- PUP16 (purine permease 16)
- PUP15 (purine permease)
- PUP8 (purine permease 8)
- AT4G18205 (Nucleotide-sugar transporter family protein)
- PUP11 (purine permease 11)
- PUP14 (purine permease 14)
- PUP6 (purine permease 6)
- PUP18 (purine permease 18)
- PUP3 (purine permease 3)
- ATPUP13 (Drug/metabolite transporter superfamily protein)
- PUP17 (purine permease 17)
- PUP1 (purine permease 1)
- PUP2 (purine permease 2)
- PUP12 (purine permease 12)
- PUP10 (purine permease 10)
- PUP7 (purine permease 7)
- AT1G57980 (Nucleotide-sugar transporter family protein)
- PUP5 (purine permease 5)
- AT4G18220 (Drug/metabolite transporter superfamily protein)
- PUP19 (purine permease 19)
- PUP4 (purine permease 4)

Identifier: 24.2.1.6
Parent bin: Solute transport > carrier-mediated transport > DMT superfamily
